3-deoxy-D-manno-octulosonate biosynthesis in Winogradskyella sediminis

Class: Carbohydrate biosynthesis. Proteins placed by automatic annotation (unreviewed entries).

Sub-pathway: 3-deoxy-D-manno-octulosonate from D-ribulose 5-phosphate
Step 2 of 3: 3-deoxy-8-phosphooctulonate synthase (EC 2.5.1.55). Genes: SAMN04489797_0757 (A0A1H1P2P5)
  D-arabinose 5-phosphate + phosphoenolpyruvate + H2O = 3-deoxy-alpha-D-manno-2-octulosonate-8-phosphate + phosphate [RHEA:14053]
